N(7)-methylguanine-tRNA biosynthesis in Trichechus manatus latirostris

Class: tRNA modification. Proteins placed by automatic annotation (unreviewed entries).

Member: tRNA (guanine(46)-N(7))-methyltransferase (EC 2.1.1.33). Genes: METTL1 (A0A2Y9DRX7)
  guanosine(46) in tRNA + S-adenosyl-L-methionine = N(7)-methylguanosine(46) in tRNA + S-adenosyl-L-homocysteine [RHEA:42708]
Other members. Genes: WDR4 (A0A2Y9E2E8)
